superpathway of sucrose and starch metabolism I (non-photosynthetic tissue)

Organism: Zea mays HP301
Source: MaizeGDB_E2P2_HP301 E2P2 pathway table (computationally predicted pathway/genome database)

Reactions in order:
1. α-D-glucose 6-phosphate <=> β-D-glucose 6-phosphate (EC 5.1.3.15; GLUCOSE-6-PHOSPHATE-1-EPIMERASE-RXN; spontaneous)
   enzyme: glucose-6-phosphate 1-epimerase, encoded by Zm00027ab068110, Zm00027ab160030, Zm00027ab180480, Zm00027ab210760, Zm00027ab301520, Zm00027ab314690, Zm00027ab420900
2. UDP-α-D-glucose + diphosphate <=> α-D-glucopyranose 1-phosphate + UTP + H+ (EC 2.7.7.64, 2.7.7.9; GLUC1PURIDYLTRANS-RXN)
   enzyme: UTP-monosaccharide-1-phosphate uridylyltransferase, encoded by Zm00027ab219720, Zm00027ab231000, Zm00027ab236160, Zm00027ab241570, Zm00027ab241580, Zm00027ab277930, Zm00027ab356110
[starch biosynthesis]
3. β-D-fructofuranose 6-phosphate <=> α-D-glucose 6-phosphate (EC 5.3.1.9; PGLUCISOM-RXN)
   enzyme: glucose-6-phosphate isomerase, encoded by Zm00027ab059870, Zm00027ab101800, Zm00027ab320090
4. D-glucopyranose 6-phosphate <=> α-D-glucopyranose 1-phosphate (EC 5.4.2.2; PHOSPHOGLUCMUT-RXN)
   enzyme: phosphoglucomutase (alpha-D-glucose-1,6-bisphosphate-dependent), encoded by Zm00027ab037860, Zm00027ab055420, Zm00027ab161940, Zm00027ab220170, Zm00027ab271280, Zm00027ab271290, Zm00027ab279620, Zm00027ab279630, Zm00027ab279670, Zm00027ab279690, Zm00027ab279750, Zm00027ab311140, Zm00027ab313630
5. H+ + α-D-glucopyranose 1-phosphate + ATP => ADP-α-D-glucose + diphosphate (EC 2.7.7.27; GLUC1PADENYLTRANS-RXN)
   enzyme: glucose-1-phosphate adenylyltransferase, encoded by Zm00027ab017250, Zm00027ab043380, Zm00027ab056720, Zm00027ab098340, Zm00027ab161190, Zm00027ab179030, Zm00027ab188910, Zm00027ab282450, Zm00027ab302180, Zm00027ab305770, Zm00027ab308990, Zm00027ab353010
6. ADP-α-D-glucose + a (1→4)-α-D-glucan => ADP + a (1→4)-α-D-glucan (EC 2.4.1.21; GLYCOGENSYN-RXN)
   enzyme: starch synthase, encoded by Zm00027ab070480, Zm00027ab110090, Zm00027ab158970, Zm00027ab194890, Zm00027ab197720, Zm00027ab227010, Zm00027ab259050, Zm00027ab284880, Zm00027ab358980, Zm00027ab380720, Zm00027ab419430, Zm00027ab437660
7. a (1→4)-α-D-glucan => a (1,6)-α-D-glucosyl-(1,4)-α-glucan (EC 2.4.1.18; RXN-14371)
   no enzyme is linked to this step in the database
8. n (1,6)-α-D-glucosyl-(1,4)-α-glucan + n H2O => n maltooligosaccharide + n (1,6)-α-D-glucosyl-(1,4)-α-glucan (EC 3.2.1.68; RXN-14380)
   enzyme: isoamylase, encoded by Zm00027ab102000, Zm00027ab146010, Zm00027ab176850, Zm00027ab183040, Zm00027ab292600, Zm00027ab320390, Zm00027ab439930
9. n (1,6)-α-D-glucosyl-(1,4)-α-glucan => n amylopectin (RXN-14374; location: chloroplast stroma)
   no enzyme is linked to this step in the database
10. ADP-α-D-glucose + n (1→4)-α-D-glucan => ADP + n α-amylose (EC 2.4.1.242; RXN-14378)
   enzyme: NDP-glucose--starch glucosyltransferase, encoded by Zm00027ab000080, Zm00027ab310490, Zm00027ab382910
   follows step 6
11. n α-amylose => n amylopectin (EC 2.4.1.18; RXN-14372)
   enzyme: 1,4-alpha-glucan branching enzyme, encoded by Zm00027ab052470, Zm00027ab084310, Zm00027ab232570, Zm00027ab247310, Zm00027ab277120, Zm00027ab344750, Zm00027ab362830, Zm00027ab428820
12. n amylopectin + α-amylose => n starch (RXN-14373)
   no enzyme is linked to this step in the database
   follows step 10, 9
[sucrose degradation III (sucrose invertase)]
13. sucrose + H2O => β-D-fructofuranose + D-glucopyranose (EC 3.2.1.26, 3.2.1.48; 3.2.1.48-RXN)
   enzyme: beta-fructofuranosidase, encoded by Zm00027ab015440, Zm00027ab049760, Zm00027ab067620, Zm00027ab067640, Zm00027ab067650, Zm00027ab075640, Zm00027ab083980, Zm00027ab092560, Zm00027ab132450, Zm00027ab141810, Zm00027ab183850, Zm00027ab184590, Zm00027ab192230, Zm00027ab194810, Zm00027ab204570, Zm00027ab213670, Zm00027ab233580, Zm00027ab234850, Zm00027ab247530, Zm00027ab248120, Zm00027ab333580, Zm00027ab345400, Zm00027ab428940, Zm00027ab428950, Zm00027ab433880
14. D-glucopyranose + ATP => D-glucopyranose 6-phosphate + ADP + H+ (EC 2.7.1.1, 2.7.1.2; GLUCOKIN-RXN)
   enzyme: hexokinase, encoded by Zm00027ab077030, Zm00027ab121930, Zm00027ab143230, Zm00027ab155720, Zm00027ab156560, Zm00027ab288710, Zm00027ab290280, Zm00027ab298890, Zm00027ab358710, Zm00027ab368320, Zm00027ab433440
15. β-D-fructofuranose + ATP => H+ + β-D-fructofuranose 6-phosphate + ADP (EC 2.7.1.4; FRUCTOKINASE-RXN)
   enzyme: fructokinase, encoded by Zm00027ab050370, Zm00027ab146620, Zm00027ab149710, Zm00027ab237110, Zm00027ab265180, Zm00027ab370780, Zm00027ab376870
   follows step 13

Genes (115): Zm00027ab068110, Zm00027ab160030, Zm00027ab180480, Zm00027ab210760, Zm00027ab301520, Zm00027ab314690, Zm00027ab420900, Zm00027ab219720, Zm00027ab231000, Zm00027ab236160, Zm00027ab241570, Zm00027ab241580, Zm00027ab277930, Zm00027ab356110, Zm00027ab059870, Zm00027ab101800, Zm00027ab320090, Zm00027ab037860, Zm00027ab055420, Zm00027ab161940, Zm00027ab220170, Zm00027ab271280, Zm00027ab271290, Zm00027ab279620, Zm00027ab279630, Zm00027ab279670, Zm00027ab279690, Zm00027ab279750, Zm00027ab311140, Zm00027ab313630, Zm00027ab017250, Zm00027ab043380, Zm00027ab056720, Zm00027ab098340, Zm00027ab161190, Zm00027ab179030, Zm00027ab188910, Zm00027ab282450, Zm00027ab302180, Zm00027ab305770, Zm00027ab308990, Zm00027ab353010, Zm00027ab070480, Zm00027ab110090, Zm00027ab158970, Zm00027ab194890, Zm00027ab197720, Zm00027ab227010, Zm00027ab259050, Zm00027ab284880, Zm00027ab358980, Zm00027ab380720, Zm00027ab419430, Zm00027ab437660, Zm00027ab102000, Zm00027ab146010, Zm00027ab176850, Zm00027ab183040, Zm00027ab292600, Zm00027ab320390, Zm00027ab439930, Zm00027ab000080, Zm00027ab310490, Zm00027ab382910, Zm00027ab052470, Zm00027ab084310, Zm00027ab232570, Zm00027ab247310, Zm00027ab277120, Zm00027ab344750, Zm00027ab362830, Zm00027ab428820, Zm00027ab015440, Zm00027ab049760, Zm00027ab067620, Zm00027ab067640, Zm00027ab067650, Zm00027ab075640, Zm00027ab083980, Zm00027ab092560, Zm00027ab132450, Zm00027ab141810, Zm00027ab183850, Zm00027ab184590, Zm00027ab192230, Zm00027ab194810, Zm00027ab204570, Zm00027ab213670, Zm00027ab233580, Zm00027ab234850, Zm00027ab247530, Zm00027ab248120, Zm00027ab333580, Zm00027ab345400, Zm00027ab428940, Zm00027ab428950, Zm00027ab433880, Zm00027ab077030, Zm00027ab121930, Zm00027ab143230, Zm00027ab155720, Zm00027ab156560, Zm00027ab288710, Zm00027ab290280, Zm00027ab298890, Zm00027ab358710, Zm00027ab368320, Zm00027ab433440, Zm00027ab050370, Zm00027ab146620, Zm00027ab149710, Zm00027ab237110, Zm00027ab265180, Zm00027ab370780, Zm00027ab376870

Identifier: PWYQT-4466
Sub-pathways: starch biosynthesis; sucrose degradation III (sucrose invertase)
Evidence in the reference record: computational
